IMP biosynthesis via salvage pathway in Thecamonas trahens ATCC 50062

Class: Purine metabolism. Proteins placed by automatic annotation (unreviewed entries).

Sub-pathway: IMP from hypoxanthine
Step 1 of 1: hypoxanthine phosphoribosyltransferase (EC 2.4.2.8). Genes: AMSG_01629 (A0A0L0DRA1)
  IMP + diphosphate = hypoxanthine + 5-phospho-alpha-D-ribose 1-diphosphate [RHEA:17973]

Not placed at a step:
Other members. Genes: AMSG_04907 (A0A0L0D8Q2)
